Coenzyme A biosynthesis in Leucobacter komagatae

Class: Cofactor biosynthesis. Proteins placed by automatic annotation (unreviewed entries).

Sub-pathway: CoA from (R)-pantothenate
Step 1 of 5: pantothenate kinase (EC 2.7.1.33). Genes: coaA (SD72_10390, A0A0D0IL03), coaA (FB468_3138, A0A542XXQ8)
  (R)-pantothenate + ATP = (R)-4'-phosphopantothenate + ADP + H(+) [RHEA:16373]
Step 3 of 5: phosphopantothenoylcysteine decarboxylase (EC 4.1.1.36); phosphopantothenate--cysteine ligase (CTP) (EC 6.3.2.5). Genes: coaBC (SD72_00730, A0A0D0IS03), coaBC (FB468_1055, A0A542Y4N8)
  N-[(R)-4-phosphopantothenoyl]-L-cysteine + H(+) = (R)-4'-phosphopantetheine + CO2 [RHEA:16793]
  (R)-4'-phosphopantothenate + L-cysteine + CTP = N-[(R)-4-phosphopantothenoyl]-L-cysteine + CMP + diphosphate + H(+) [RHEA:19397]
Step 4 of 5: pantetheine-phosphate adenylyltransferase (EC 2.7.7.3). Genes: coaD (SD72_08420, A0A0D0INA1), coaD (FB468_0838, A0A542Y433)
  (R)-4'-phosphopantetheine + ATP + H(+) = 3'-dephospho-CoA + diphosphate [RHEA:19801]
Step 5 of 5: dephospho-CoA kinase (EC 2.7.1.24). Genes: coaE (SD72_02980, A0A0D0IRL7), coaE (FB468_0307, A0A542Y2L8)
  3'-dephospho-CoA + ATP = ADP + CoA + H(+) [RHEA:18245]
